Organism: Geotalea daltonii FRC-32. Proteins placed by automatic annotation (unreviewed entries).

Member: ribonucleoside-diphosphate reductase (EC 1.17.4.1). Genes: nrdJ (Geob_3024, B9M3E6)
  a 2'-deoxyribonucleoside 5'-diphosphate + [thioredoxin]-disulfide + H2O = a ribonucleoside 5'-diphosphate + [thioredoxin]-dithiol [RHEA:23252]

Pathway: DNA replication (genetic information processing) in Geotalea daltonii FRC-32.
